A KEGG organism pathway
Organism: Verminephrobacter eiseniae (Prokaryotes > Bacteria > Betaproteobacteria > Verminephrobacter)
The steps and any description are KEGG's general ones. This genome's genes are matched to them by orthology.

Genes
  Veis_0965: arginase [K01476; EC 3.5.3.1]
  Veis_3935: ubiquinol-cytochrome c reductase, iron-sulfur subunit [K00411; EC 7.1.1.8]

Name of this pathway: Efferocytosis - Verminephrobacter eiseniae
KEGG pathway vei04148
Class: Cellular Processes > Transport and catabolism
